EMBL GEMs Psychroserpens damuponensis JCM 17632: Aromatic Compounds Degradation, Toluene Pathway
Organism: Psychroserpens damuponensis JCM 17632
4 reactions and 2 genes.
The model file names no subsystems; reactions are grouped by the subsystem or pathway that their identifiers have in BiGG, VMH, KEGG or MetaCyc, so a group may be only a fragment of its pathway.

1. Catechol 2 3 dioxygenase, EC 1.13.11.2
   O2 + Catechol -> 2-Hydroxymuconate semialdehyde  (cytosol)

2. 2 Hydroxymuconate semialdehyde, EC 1.2.1.85
   H2O + NAD+ + 2-Hydroxymuconate semialdehyde -> 3 H+ + NADH + 2-Hydroxymuconate  (cytosol)
   Genes: WP_040278384.1

3. 4 oxalocrotonate tautomerase, EC 5.3.2.6
   2-Hydroxymuconate <-> 4-oxalocrotonate  (cytosol)

4. 4 oxalocrotonate decarboxylase
   H+ + 4-oxalocrotonate -> CO2 + 2-Oxopent-4-enoate  (cytosol)
   Genes: WP_040282066.1